Organism: Candidatus Competibacter denitrificans Run_A_D11. Proteins placed by automatic annotation (unreviewed entries).

Sub-pathway: 2-oxobutanoate from L-threonine
Step 1 of 1: threonine ammonia-lyase (EC 4.3.1.19). Genes: ilvA (BN873_270040, W6M6K0)
  L-threonine = 2-oxobutanoate + NH4(+) [RHEA:22108]

Sub-pathway: 2-oxobutanoate from pyruvate
Step 1 of 3: (R)-citramalate synthase (EC 2.3.3.21). Genes: BN873_890148 (W6M9G7)
  pyruvate + acetyl-CoA + H2O = (3R)-citramalate + CoA + H(+) [RHEA:19045]

Sub-pathway: L-isoleucine from 2-oxobutanoate
Step 1 of 4: acetolactate synthase (EC 2.2.1.6). Genes: ilvI (BN873_380019, W6M5N1), ilvH (BN873_380020, W6MDK8)
  2 pyruvate + H(+) = (2S)-2-acetolactate + CO2 [RHEA:25249]
Step 2 of 4: ketol-acid reductoisomerase (NADP(+)) (EC 1.1.1.86); ketol-acid reductoisomerase [NAD(P)(+)] (EC 1.1.1.383). Genes: ilvC (BN873_380021, W6M8Q5)
  (2R)-2,3-dihydroxy-3-methylbutanoate + NADP(+) = (2S)-2-acetolactate + NADPH + H(+) [RHEA:22068]
  (2R,3R)-2,3-dihydroxy-3-methylpentanoate + NADP(+) = (S)-2-ethyl-2-hydroxy-3-oxobutanoate + NADPH + H(+) [RHEA:13493]
Step 3 of 4: dihydroxy-acid dehydratase (EC 4.2.1.9). Genes: ilvD (BN873_350015, W6M7Z6)
  (2R,3R)-2,3-dihydroxy-3-methylpentanoate = (S)-3-methyl-2-oxopentanoate + H2O [RHEA:27694]
  (2R)-2,3-dihydroxy-3-methylbutanoate = 3-methyl-2-oxobutanoate + H2O [RHEA:24809]
Step 4 of 4: branched-chain-amino-acid transaminase (EC 2.6.1.42). Genes: ilvE (BN873_270010, W6M6H2)
  L-isoleucine + 2-oxoglutarate = (S)-3-methyl-2-oxopentanoate + L-glutamate [RHEA:24801]
  L-leucine + 2-oxoglutarate = 4-methyl-2-oxopentanoate + L-glutamate [RHEA:18321]
  L-valine + 2-oxoglutarate = 3-methyl-2-oxobutanoate + L-glutamate [RHEA:24813]

Pathway: L-isoleucine biosynthesis (amino-acid biosynthesis) in Candidatus Competibacter denitrificans Run_A_D11.
